MapMan bin: Cellular respiration > oxidative phosphorylation > cytochrome c > CCM cytochrome c maturation system (system I) > apocytochrome-heme assembly complex > component CcmFn
Species: Punica granatum
Database: MapMan bin assignment (PLAZA 5.0)
Identifier: 2.4.4.2.3.2
Parent bin: Cellular respiration > oxidative phosphorylation > cytochrome c > CCM cytochrome c maturation system (system I) > apocytochrome-heme assembly complex

Genes assigned to this bin (1):
- PGR028G0013
